A KEGG organism pathway
Organism: Clostridium argentinense (Prokaryotes > Bacteria > Clostridia > Clostridium)
Derived from the reference map by orthology, which does not show that the pathway is active here.

## Reaction sequence 1
Step 1: Acetyl-[acyl-carrier protein] + Malonyl-[acyl-carrier protein] => Acetoacetyl-[acp]. Acetyl-[acyl-carrier protein] + Malonyl-[acyl-carrier protein] <=> Acetoacetyl-[acp] + CO2 + Acyl-carrier protein (R04355, EC 2.3.1.179). Catalysed by 3-oxoacyl-[acyl-carrier-protein] synthase II: RSJ17_01815.
Step 2: Acetoacetyl-[acp] <=> (3R)-3-Hydroxybutanoyl-[acyl-carrier protein]. (3R)-3-Hydroxybutanoyl-[acyl-carrier protein] + NADP+ <=> Acetoacetyl-[acp] + NADPH + H+ (R04533, EC 1.1.1.100). Catalysed by 3-oxoacyl-[acyl-carrier protein] reductase: RSJ17_01810, RSJ17_05900.
Step 3: (3R)-3-Hydroxybutanoyl-[acyl-carrier protein] <=> But-2-enoyl-[acyl-carrier protein]. (3R)-3-Hydroxybutanoyl-[acyl-carrier protein] <=> But-2-enoyl-[acyl-carrier protein] + H2O (R04428, EC 4.2.1.59). Catalysed by 3-hydroxyacyl-[acyl-carrier-protein] dehydratase: RSJ17_01825.
Step 4: But-2-enoyl-[acyl-carrier protein] <=> Butyryl-[acp]. Butyryl-[acp] + NAD+ <=> But-2-enoyl-[acyl-carrier protein] + NADH + H+ (R04429, EC 1.3.1.9). Catalysed by enoyl-[acyl-carrier protein] reductase II: RSJ17_01800.
Step 5: Butyryl-[acp] + Malonyl-[acyl-carrier protein] => 3-Oxohexanoyl-[acp]. Butyryl-[acp] + Malonyl-[acyl-carrier protein] <=> 3-Oxohexanoyl-[acp] + CO2 + Acyl-carrier protein (R04952, EC 2.3.1.179). Catalysed by 3-oxoacyl-[acyl-carrier-protein] synthase II: RSJ17_01815.
Step 6: 3-Oxohexanoyl-[acp] <=> (3R)-3-Hydroxyhexanoyl-[acyl-carrier protein]. (3R)-3-Hydroxyhexanoyl-[acyl-carrier protein] + NADP+ <=> 3-Oxohexanoyl-[acp] + NADPH + H+ (R04953, EC 1.1.1.100). Catalysed by 3-oxoacyl-[acyl-carrier protein] reductase: RSJ17_01810, RSJ17_05900.
Step 7: (3R)-3-Hydroxyhexanoyl-[acyl-carrier protein] <=> trans-Hex-2-enoyl-[acp]. (3R)-3-Hydroxyhexanoyl-[acyl-carrier protein] <=> trans-Hex-2-enoyl-[acp] + H2O (R04954, EC 4.2.1.59). Catalysed by 3-hydroxyacyl-[acyl-carrier-protein] dehydratase: RSJ17_01825.
Step 8: trans-Hex-2-enoyl-[acp] <=> Hexanoyl-[acp]. Hexanoyl-[acp] + NAD+ <=> trans-Hex-2-enoyl-[acp] + NADH + H+ (R04955, EC 1.3.1.9). Catalysed by enoyl-[acyl-carrier protein] reductase II: RSJ17_01800.
Step 9: Hexanoyl-[acp] + Malonyl-[acyl-carrier protein] => 3-Oxooctanoyl-[acp]. Hexanoyl-[acp] + Malonyl-[acyl-carrier protein] <=> 3-Oxooctanoyl-[acp] + CO2 + Acyl-carrier protein (R04957, EC 2.3.1.179). Catalysed by 3-oxoacyl-[acyl-carrier-protein] synthase II: RSJ17_01815.
Step 10: 3-Oxooctanoyl-[acp] <=> (3R)-3-Hydroxyoctanoyl-[acyl-carrier protein]. (3R)-3-Hydroxyoctanoyl-[acyl-carrier protein] + NADP+ <=> 3-Oxooctanoyl-[acp] + NADPH + H+ (R04536, EC 1.1.1.100). Catalysed by 3-oxoacyl-[acyl-carrier protein] reductase: RSJ17_01810, RSJ17_05900.
Step 11: (3R)-3-Hydroxyoctanoyl-[acyl-carrier protein] <=> trans-Oct-2-enoyl-[acp]. (3R)-3-Hydroxyoctanoyl-[acyl-carrier protein] <=> trans-Oct-2-enoyl-[acp] + H2O (R04537, EC 4.2.1.59). Catalysed by 3-hydroxyacyl-[acyl-carrier-protein] dehydratase: RSJ17_01825.
Step 12: trans-Oct-2-enoyl-[acp] <=> Octanoyl-[acp]. Octanoyl-[acp] + NAD+ <=> trans-Oct-2-enoyl-[acp] + NADH + H+ (R04958, EC 1.3.1.9). Catalysed by enoyl-[acyl-carrier protein] reductase II: RSJ17_01800.
Step 13: Octanoyl-[acp] + Malonyl-[acyl-carrier protein] => 3-Oxodecanoyl-[acp]. Octanoyl-[acp] + Malonyl-[acyl-carrier protein] <=> 3-Oxodecanoyl-[acp] + CO2 + Acyl-carrier protein (R04960, EC 2.3.1.179). Catalysed by 3-oxoacyl-[acyl-carrier-protein] synthase II: RSJ17_01815.
Step 14: 3-Oxodecanoyl-[acp] <=> (3R)-3-Hydroxydecanoyl-[acyl-carrier protein]. (3R)-3-Hydroxydecanoyl-[acyl-carrier protein] + NADP+ <=> 3-Oxodecanoyl-[acp] + NADPH (R04534, EC 1.1.1.100). Catalysed by 3-oxoacyl-[acyl-carrier protein] reductase: RSJ17_01810, RSJ17_05900.
Step 15: (3R)-3-Hydroxydecanoyl-[acyl-carrier protein] <=> trans-Dec-2-enoyl-[acp]. (3R)-3-Hydroxydecanoyl-[acyl-carrier protein] <=> trans-Dec-2-enoyl-[acp] + H2O (R04535, EC 4.2.1.59). Catalysed by 3-hydroxyacyl-[acyl-carrier-protein] dehydratase: RSJ17_01825.
Step 16: trans-Dec-2-enoyl-[acp] <=> Decanoyl-[acp]. Decanoyl-[acp] + NAD+ <=> trans-Dec-2-enoyl-[acp] + NADH + H+ (R04961, EC 1.3.1.9). Catalysed by enoyl-[acyl-carrier protein] reductase II: RSJ17_01800.
Step 17: Decanoyl-[acp] + Malonyl-[acyl-carrier protein] => 3-Oxododecanoyl-[acp]. Decanoyl-[acp] + Malonyl-[acyl-carrier protein] <=> 3-Oxododecanoyl-[acp] + CO2 + Acyl-carrier protein (R04963, EC 2.3.1.179). Catalysed by 3-oxoacyl-[acyl-carrier-protein] synthase II: RSJ17_01815.
Step 18: 3-Oxododecanoyl-[acp] <=> (3R)-3-Hydroxydodecanoyl-[acyl-carrier protein]. (3R)-3-Hydroxydodecanoyl-[acyl-carrier protein] + NADP+ <=> 3-Oxododecanoyl-[acp] + NADPH + H+ (R04964, EC 1.1.1.100). Catalysed by 3-oxoacyl-[acyl-carrier protein] reductase: RSJ17_01810, RSJ17_05900.
Step 19: (3R)-3-Hydroxydodecanoyl-[acyl-carrier protein] <=> trans-Dodec-2-enoyl-[acp]. (3R)-3-Hydroxydodecanoyl-[acyl-carrier protein] <=> trans-Dodec-2-enoyl-[acp] + H2O (R04965, EC 4.2.1.59). Catalysed by 3-hydroxyacyl-[acyl-carrier-protein] dehydratase: RSJ17_01825.
Step 20: trans-Dodec-2-enoyl-[acp] <=> Dodecanoyl-[acyl-carrier protein]. Dodecanoyl-[acyl-carrier protein] + NAD+ <=> trans-Dodec-2-enoyl-[acp] + NADH + H+ (R04724, EC 1.3.1.9). Catalysed by enoyl-[acyl-carrier protein] reductase II: RSJ17_01800.
Step 21: Dodecanoyl-[acyl-carrier protein] + Malonyl-[acyl-carrier protein] => 3-Oxotetradecanoyl-[acp]. Dodecanoyl-[acyl-carrier protein] + Malonyl-[acyl-carrier protein] <=> 3-Oxotetradecanoyl-[acp] + CO2 + Acyl-carrier protein (R04726, EC 2.3.1.179). Catalysed by 3-oxoacyl-[acyl-carrier-protein] synthase II: RSJ17_01815.
Step 22: 3-Oxotetradecanoyl-[acp] <=> (3R)-3-Hydroxytetradecanoyl-[acyl-carrier protein]. (3R)-3-Hydroxytetradecanoyl-[acyl-carrier protein] + NADP+ <=> 3-Oxotetradecanoyl-[acp] + NADPH + H+ (R04566, EC 1.1.1.100). Catalysed by 3-oxoacyl-[acyl-carrier protein] reductase: RSJ17_01810, RSJ17_05900.
Step 23: (3R)-3-Hydroxytetradecanoyl-[acyl-carrier protein] <=> trans-Tetradec-2-enoyl-[acp]. (3R)-3-Hydroxytetradecanoyl-[acyl-carrier protein] <=> trans-Tetradec-2-enoyl-[acp] + H2O (R04568, EC 4.2.1.59). Catalysed by 3-hydroxyacyl-[acyl-carrier-protein] dehydratase: RSJ17_01825.
Step 24: trans-Tetradec-2-enoyl-[acp] <=> Tetradecanoyl-[acp]. Tetradecanoyl-[acp] + NAD+ <=> trans-Tetradec-2-enoyl-[acp] + NADH + H+ (R04966, EC 1.3.1.9). Catalysed by enoyl-[acyl-carrier protein] reductase II: RSJ17_01800.
Step 25: Tetradecanoyl-[acp] + Malonyl-[acyl-carrier protein] => 3-Oxohexadecanoyl-[acp]. Tetradecanoyl-[acp] + Malonyl-[acyl-carrier protein] <=> 3-Oxohexadecanoyl-[acp] + CO2 + Acyl-carrier protein (R04968, EC 2.3.1.179). Catalysed by 3-oxoacyl-[acyl-carrier-protein] synthase II: RSJ17_01815.
Step 26: 3-Oxohexadecanoyl-[acp] <=> (3R)-3-Hydroxypalmitoyl-[acyl-carrier protein]. (3R)-3-Hydroxypalmitoyl-[acyl-carrier protein] + NADP+ <=> 3-Oxohexadecanoyl-[acp] + NADPH + H+ (R04543, EC 1.1.1.100). Catalysed by 3-oxoacyl-[acyl-carrier protein] reductase: RSJ17_01810, RSJ17_05900.
Step 27: (3R)-3-Hydroxypalmitoyl-[acyl-carrier protein] <=> trans-Hexadec-2-enoyl-[acp]. (3R)-3-Hydroxypalmitoyl-[acyl-carrier protein] <=> trans-Hexadec-2-enoyl-[acp] + H2O (R04544, EC 4.2.1.59). Catalysed by 3-hydroxyacyl-[acyl-carrier-protein] dehydratase: RSJ17_01825.
Step 28: trans-Hexadec-2-enoyl-[acp] <=> Hexadecanoyl-[acp]. Hexadecanoyl-[acp] + NAD+ <=> trans-Hexadec-2-enoyl-[acp] + NADH + H+ (R04969, EC 1.3.1.9). Catalysed by enoyl-[acyl-carrier protein] reductase II: RSJ17_01800.

## Reaction sequence 2 (genes listed for only part of it)
Step 1: Acetyl-CoA <=> Malonyl-CoA. ATP + Acetyl-CoA + HCO3- <=> ADP + Orthophosphate + Malonyl-CoA (R00742, EC 6.4.1.2). Catalysed by acetyl-CoA carboxylase, biotin carboxylase subunit: RSJ17_01830; acetyl-CoA carboxylase carboxyl transferase subunit alpha: RSJ17_01840; acetyl-CoA carboxylase carboxyl transferase subunit beta: RSJ17_01835; acetyl-CoA carboxylase biotin carboxyl carrier protein: RSJ17_01820.
Step 2: Malonyl-CoA => Malonyl-[acyl-carrier protein]. Malonyl-CoA + Acyl-carrier protein <=> CoA + Malonyl-[acyl-carrier protein] (R01626, EC 2.3.1.39). Catalysed by [acyl-carrier-protein] S-malonyltransferase: RSJ17_01805.
Step 3: From the substrate of step 1: Acetyl-CoA => Acetyl-[acyl-carrier protein]. Reaction R01624. No gene is listed for this step.
Step 4: Acetyl-[acyl-carrier protein] + Malonyl-[acyl-carrier protein] => Acetoacetyl-[acp]. Reaction R04355 (RSJ17_01815), as in step 1 of reaction sequence 1.
* Alternative to steps 3-4: Acetyl-CoA + Malonyl-[acyl-carrier protein] => Acetoacetyl-[acp]. Acetyl-CoA + Malonyl-[acyl-carrier protein] <=> Acetoacetyl-[acp] + CoA + CO2 (R10707, EC 2.3.1.180). Catalysed by 3-oxoacyl-[acyl-carrier-protein] synthase III: RSJ17_01790, RSJ17_02040, RSJ17_02400.

## Further reactions
* Acyl-[acyl-carrier protein] + Malonyl-[acyl-carrier protein] => 3-Oxoacyl-[acyl-carrier protein]. Acyl-[acyl-carrier protein] + Malonyl-[acyl-carrier protein] <=> 3-Oxoacyl-[acyl-carrier protein] + CO2 + Acyl-carrier protein (R02768, EC 2.3.1.179). Catalysed by 3-oxoacyl-[acyl-carrier-protein] synthase II: RSJ17_01815.
* 3-Oxoacyl-[acyl-carrier protein] <=> (3R)-3-Hydroxyacyl-[acyl-carrier protein]. (3R)-3-Hydroxyacyl-[acyl-carrier protein] + NADP+ <=> 3-Oxoacyl-[acyl-carrier protein] + NADPH + H+ (R02767, EC 1.1.1.100). Catalysed by 3-oxoacyl-[acyl-carrier protein] reductase: RSJ17_01810, RSJ17_05900.
* (3R)-3-Hydroxyacyl-[acyl-carrier protein] <=> trans-2,3-Dehydroacyl-[acyl-carrier protein]. (3R)-3-Hydroxyacyl-[acyl-carrier protein] <=> trans-2,3-Dehydroacyl-[acyl-carrier protein] + H2O (R10208, EC 4.2.1.59). Catalysed by 3-hydroxyacyl-[acyl-carrier-protein] dehydratase: RSJ17_01825.
* trans-2,3-Dehydroacyl-[acyl-carrier protein] <=> Acyl-[acyl-carrier protein]. Acyl-[acyl-carrier protein] + NAD+ <=> trans-2,3-Dehydroacyl-[acyl-carrier protein] + NADH + H+ (R01403, EC 1.3.1.9). Catalysed by enoyl-[acyl-carrier protein] reductase II: RSJ17_01800.
* Hexadecanoyl-[acp] + Malonyl-[acyl-carrier protein] => 3-Oxostearoyl-[acp]. Hexadecanoyl-[acp] + Malonyl-[acyl-carrier protein] <=> 3-Oxostearoyl-[acp] + Acyl-carrier protein + CO2 (R07762, EC 2.3.1.179). Catalysed by 3-oxoacyl-[acyl-carrier-protein] synthase II: RSJ17_01815.
* 3-Oxostearoyl-[acp] <=> (3R)-3-Hydroxyoctadecanoyl-[acyl-carrier protein]. 3-Oxostearoyl-[acp] + NADPH + H+ <=> (3R)-3-Hydroxyoctadecanoyl-[acyl-carrier protein] + NADP+ (R07763, EC 1.1.1.100). Catalysed by 3-oxoacyl-[acyl-carrier protein] reductase: RSJ17_01810, RSJ17_05900.
* (3R)-3-Hydroxyoctadecanoyl-[acyl-carrier protein] <=> (2E)-Octadecenoyl-[acp]. (3R)-3-Hydroxyoctadecanoyl-[acyl-carrier protein] <=> (2E)-Octadecenoyl-[acp] + H2O (R07764, EC 2.3.1.-, 4.2.1.-). Catalysed by 3-hydroxyacyl-[acyl-carrier-protein] dehydratase: RSJ17_01825.
* (2E)-Octadecenoyl-[acp] <=> Octadecanoyl-[acyl-carrier protein]. (2E)-Octadecenoyl-[acp] + NADH + H+ <=> Octadecanoyl-[acyl-carrier protein] + NAD+ (R07765, EC 1.3.1.9). Catalysed by enoyl-[acyl-carrier protein] reductase II: RSJ17_01800.

## Other genes on the map
* RSJ17_01795: acyl carrier protein [K02078]
* RSJ17_14805: acyl carrier protein [K02078]

The pathway described above: Fatty acid biosynthesis - Clostridium argentinense
KEGG pathway carg00061
Class: Metabolism > Lipid metabolism

## Modules complete in this genome
* Fatty acid biosynthesis, initiation (M00082)
* Fatty acid biosynthesis, elongation (M00083)
